Pathway: Basal transcription factors - Halorussus salilacus
KEGG pathway hayc03022
Organism: Halorussus salilacus (Prokaryotes > Archaea > Methanobacteriota > Halorussus)
The steps and any description are KEGG's general ones. This genome's genes are matched to them by orthology.
Class: Genetic Information Processing > Transcription

Genes:
- NGM10_01660: transcription initiation factor IIB [K03124]
- NGM10_01955: hypothetical protein [K03124]
- NGM10_03975: transcription initiation factor IIB [K03124]
- NGM10_05210: transcription initiation factor IIB [K03124]
- NGM10_09685: transcription initiation factor IIB family protein [K03124]
- NGM10_16160: transcription initiation factor IIB [K03124]
- NGM10_17045: transcription initiation factor IIB [K03124]
- NGM10_17845: transcription initiation factor IIB family protein [K03124]
- NGM10_10295: TATA-box-binding protein [K03120]
- NGM10_00440: transcription factor [K03136]
- NGM10_08105: ATP-dependent DNA helicase [K10844; EC 5.6.2.3]
- NGM10_09970: ATP-dependent DNA helicase [K10844; EC 5.6.2.3]
